A KEGG organism pathway
Organism: Comamonas squillarum (Prokaryotes > Bacteria > Betaproteobacteria > Comamonas)
Projected from a reference pathway through KEGG orthologs, so not all of it need apply to this organism.
Only part of this genome's gene assignments is listed here.

[Reaction sequence 1 (genes listed for only part of it)]
(1) 5-Phospho-alpha-D-ribose 1-diphosphate + L-Glutamine => 5-Phosphoribosylamine. 5-Phosphoribosylamine + Diphosphate + L-Glutamate <=> L-Glutamine + 5-Phospho-alpha-D-ribose 1-diphosphate + H2O (R01072, EC 2.4.2.14). Catalysed by amidophosphoribosyltransferase: purF (N4T19_06435).
(2) 5-Phosphoribosylamine => 5'-Phosphoribosylglycinamide. ATP + 5-Phosphoribosylamine + Glycine <=> ADP + Orthophosphate + 5'-Phosphoribosylglycinamide (R04144, EC 6.3.4.13). Catalysed by phosphoribosylamine---glycine ligase: purD (N4T19_04160).
(3) 5'-Phosphoribosylglycinamide => 5'-Phosphoribosyl-N-formylglycinamide. 10-Formyltetrahydrofolate + 5'-Phosphoribosylglycinamide <=> Tetrahydrofolate + 5'-Phosphoribosyl-N-formylglycinamide (R04325, EC 2.1.2.2). Catalysed by phosphoribosylglycinamide formyltransferase 1: purN (N4T19_11230).
(4) 5'-Phosphoribosyl-N-formylglycinamide => 2-(Formamido)-N1-(5'-phosphoribosyl)acetamidine. ATP + 5'-Phosphoribosyl-N-formylglycinamide + L-Glutamine + H2O <=> ADP + Orthophosphate + 2-(Formamido)-N1-(5'-phosphoribosyl)acetamidine + L-Glutamate (R04463, EC 6.3.5.3). Catalysed by phosphoribosylformylglycinamidine synthase: purL (N4T19_00900).
(5) 2-(Formamido)-N1-(5'-phosphoribosyl)acetamidine => Aminoimidazole ribotide. ATP + 2-(Formamido)-N1-(5'-phosphoribosyl)acetamidine <=> ADP + Orthophosphate + Aminoimidazole ribotide (R04208, EC 6.3.3.1). Catalysed by phosphoribosylformylglycinamidine cyclo-ligase: purM (N4T19_22830).
(6) Aminoimidazole ribotide => 5-Carboxyamino-1-(5-phospho-D-ribosyl)imidazole. Reaction R07404.
(7) 5-Carboxyamino-1-(5-phospho-D-ribosyl)imidazole <=> 1-(5-Phospho-D-ribosyl)-5-amino-4-imidazolecarboxylate (R07405, EC 5.4.99.18). Catalysed by 5-(carboxyamino)imidazole ribonucleotide mutase: purE (N4T19_18505).
(8) 1-(5-Phospho-D-ribosyl)-5-amino-4-imidazolecarboxylate <=> 1-(5'-Phosphoribosyl)-5-amino-4-(N-succinocarboxamide)-imidazole. Reaction R04591.
(9) 1-(5'-Phosphoribosyl)-5-amino-4-(N-succinocarboxamide)-imidazole <=> 1-(5'-Phosphoribosyl)-5-amino-4-imidazolecarboxamide. 1-(5'-Phosphoribosyl)-5-amino-4-(N-succinocarboxamide)-imidazole <=> Fumarate + 1-(5'-Phosphoribosyl)-5-amino-4-imidazolecarboxamide (R04559, EC 4.3.2.2). Catalysed by adenylosuccinate lyase: purB (N4T19_18010).
(10) 1-(5'-Phosphoribosyl)-5-amino-4-imidazolecarboxamide => 1-(5'-Phosphoribosyl)-5-formamido-4-imidazolecarboxamide. 10-Formyltetrahydrofolate + 1-(5'-Phosphoribosyl)-5-amino-4-imidazolecarboxamide <=> Tetrahydrofolate + 1-(5'-Phosphoribosyl)-5-formamido-4-imidazolecarboxamide (R04560, EC 2.1.2.3). Catalysed by phosphoribosylaminoimidazolecarboxamide formyltransferase / IMP cyclohydrolase: purH (N4T19_20925).
(11) 1-(5'-Phosphoribosyl)-5-formamido-4-imidazolecarboxamide <=> IMP. IMP + H2O <=> 1-(5'-Phosphoribosyl)-5-formamido-4-imidazolecarboxamide (R01127, EC 3.5.4.10). Catalysed by phosphoribosylaminoimidazolecarboxamide formyltransferase / IMP cyclohydrolase: purH.

[Reaction sequence 2 (genes listed for only part of it)]
(1) IMP => N6-(1,2-Dicarboxyethyl)-AMP. Reaction R01135.
(2) N6-(1,2-Dicarboxyethyl)-AMP => AMP. N6-(1,2-Dicarboxyethyl)-AMP <=> Fumarate + AMP (R01083, EC 4.3.2.2). Catalysed by adenylosuccinate lyase: purB.
(3) AMP <=> ADP. ATP + AMP <=> 2 ADP (R00127, EC 2.7.4.3). Catalysed by adenylate kinase: adk (N4T19_02880).
(4) ADP <=> ATP. ATP + NDP <=> ADP + Nucleoside triphosphate (R00331, EC 2.7.4.6). Catalysed by nucleoside-diphosphate kinase: ndk (N4T19_02020).

[Reaction sequence 3 (genes listed for only part of it)]
(1) IMP => Xanthosine 5'-phosphate. IMP + NAD+ + H2O <=> Xanthosine 5'-phosphate + NADH + H+ (R01130, EC 1.1.1.205). Catalysed by IMP dehydrogenase: guaB (N4T19_06125).
(2) Xanthosine 5'-phosphate => GMP. Reaction R01230 or R01231.
(3) GMP <=> GDP. ATP + GMP <=> ADP + GDP (R00332, EC 2.7.4.8). Catalysed by guanylate kinase: gmk (N4T19_10080).
(4) GDP <=> GTP. ATP + GDP <=> ADP + GTP (R00330, EC 2.7.4.6). Catalysed by nucleoside-diphosphate kinase: ndk.

[Reaction sequence 4 (genes listed for only part of it)]
(1) GMP => Guanosine. GMP + H2O <=> Guanosine + Orthophosphate (R01227, EC 3.1.3.5). Catalysed by 5'-nucleotidase: N4T19_20370; 5'/3'-nucleotidase: surE (N4T19_01990).
(2) Guanosine <=> Guanine. Reaction R02147.
(3) Guanine => Xanthine. Guanine + H2O <=> Xanthine + Ammonia (R01676, EC 3.5.4.3). Catalysed by guanine deaminase: guaD (N4T19_22460).
(4) Xanthine => Urate. Reaction R02103 or R02107.

[Further reactions]
IMP => Inosine. IMP + H2O <=> Inosine + Orthophosphate (R01126, EC 3.1.3.5). Catalysed by 5'-nucleotidase: N4T19_20370; 5'/3'-nucleotidase: surE.
AMP => Adenosine. AMP + H2O <=> Adenosine + Orthophosphate (R00183, EC 3.1.3.5). Catalysed by 5'-nucleotidase: N4T19_20370; 5'/3'-nucleotidase: surE.
5-Hydroxyisourate => 5-Hydroxy-2-oxo-4-ureido-2,5-dihydro-1H-imidazole-5-carboxylate. 5-Hydroxyisourate + H2O <=> 5-Hydroxy-2-oxo-4-ureido-2,5-dihydro-1H-imidazole-5-carboxylate (R06601, EC 3.5.2.17). Catalysed by 5-hydroxyisourate hydrolase: uraH (N4T19_09645).
5-Hydroxy-2-oxo-4-ureido-2,5-dihydro-1H-imidazole-5-carboxylate => (S)-Allantoin. 5-Hydroxy-2-oxo-4-ureido-2,5-dihydro-1H-imidazole-5-carboxylate <=> (S)-Allantoin + CO2 (R06604, EC 4.1.1.97). Catalysed by 2-oxo-4-hydroxy-4-carboxy-5-ureidoimidazoline decarboxylase: uraD (N4T19_19355).
(S)-Allantoin <=> Allantoate. (S)-Allantoin + H2O <=> Allantoate (R02425, EC 3.5.2.5). Catalysed by allantoinase: puuE (N4T19_09655).
AMP => Adenine. AMP + H2O <=> Adenine + D-Ribose 5-phosphate (R00182, EC 3.2.2.4). Catalysed by AMP nucleosidase: N4T19_18910.
Adenine => Hypoxanthine. Adenine + H2O <=> Hypoxanthine + Ammonia (R01244, EC 3.5.4.2). Catalysed by adenine deaminase: N4T19_22450.
dAMP <=> dADP. ATP + dAMP <=> ADP + dADP (R01547, EC 2.7.4.3). Catalysed by adenylate kinase: adk.
dADP <=> dATP. ATP + dADP <=> ADP + dATP (R01137, EC 2.7.4.6). Catalysed by nucleoside-diphosphate kinase: ndk.
dAMP <=> Deoxyadenosine. dAMP + H2O <=> Deoxyadenosine + Orthophosphate (R02088, EC 3.1.3.5). Catalysed by 5'-nucleotidase: N4T19_20370; 5'/3'-nucleotidase: surE.
Adenosine <=> AMP. ATP + Adenosine <=> ADP + AMP (R00185, EC 2.7.1.20). Catalysed by adenosine kinase: N4T19_12220.
Xanthosine 5'-phosphate => Xanthosine. Xanthosine 5'-phosphate + H2O <=> Xanthosine + Orthophosphate (R02719, EC 3.1.3.5). Catalysed by 5'-nucleotidase: N4T19_20370; 5'/3'-nucleotidase: surE.
Urea => HCO3- + Ammonia. Urea + 2 H2O <=> HCO3- + 2 Ammonia (R13420, EC 3.5.1.5). Catalysed by urease subunit alpha: ureC (N4T19_21285).
dGDP <=> dGTP. ATP + dGDP <=> ADP + dGTP (R01857, EC 2.7.4.6). Catalysed by nucleoside-diphosphate kinase: ndk.
dGMP <=> Deoxyguanosine. dGMP + H2O <=> Deoxyguanosine + Orthophosphate (R01968, EC 3.1.3.5). Catalysed by 5'-nucleotidase: N4T19_20370; 5'/3'-nucleotidase: surE.
dGMP <=> dGDP. ATP + dGMP <=> ADP + dGDP (R02090, EC 2.7.4.8). Catalysed by guanylate kinase: gmk.
N6-Succino-2-amino-2'-deoxyadenylate => dZMP. N6-Succino-2-amino-2'-deoxyadenylate <=> dZMP + Fumarate (R12851, EC 4.3.2.2). Catalysed by adenylosuccinate lyase: purB.
dZMP => dZDP. dZMP + ATP <=> dZDP + ADP (R12852, EC 2.7.4.8). Catalysed by guanylate kinase: gmk.
dZDP => dZTP. dZDP + ATP <=> dZTP + ADP (R12853, EC 2.7.4.6). Catalysed by nucleoside-diphosphate kinase: ndk.
dGTP => Deoxyguanosine. dGTP + H2O <=> Deoxyguanosine + Triphosphate (R01856, EC 3.1.5.1). Catalysed by dGTPase: N4T19_12090.
IDP <=> ITP. ATP + IDP <=> ADP + ITP (R00722, EC 2.7.4.6). Catalysed by nucleoside-diphosphate kinase: ndk.
dIDP <=> dITP. ATP + dIDP <=> ADP + dITP (R03530, EC 2.7.4.6). Catalysed by nucleoside-diphosphate kinase: ndk.
3'-AMP => Adenosine. 3'-AMP + H2O <=> Adenosine + Orthophosphate (R01562, EC 3.1.3.6). Catalysed by 5'/3'-nucleotidase: surE.
Guanosine 3'-phosphate => Guanosine. Guanosine 3'-phosphate + H2O <=> Guanosine + Orthophosphate (R02148, EC 3.1.3.6). Catalysed by 5'/3'-nucleotidase: surE.
Sulfate => Adenylyl sulfate. ATP + Sulfate <=> Diphosphate + Adenylyl sulfate (R00529, EC 2.7.7.4). Catalysed by sulfate adenylyltransferase subunit 2: cysD (N4T19_05175).

Name of this pathway: Purine metabolism - Comamonas squillarum
KEGG pathway csqu00230
Class: Metabolism > Nucleotide metabolism

[Modules complete in this genome]
De novo purine biosynthesis, PRPP + glutamine => IMP (M00048)
Adenine ribonucleotide biosynthesis, IMP => ADP,ATP (M00049)
